# Butanoate metabolism - Ningiella algicola
KEGG pathway nix00650
Organism: Ningiella algicola (Prokaryotes > Bacteria > other Gammaproteobacteria > Ningiella)
Derived from the reference map by orthology, which does not show that the pathway is active here.
Only part of this genome's gene assignments is listed here.
Class: Metabolism > Carbohydrate metabolism

[Reactions]
* Poly-beta-hydroxybutyrate <=> (R)-3-((R)-3-Hydroxybutanoyloxy)butanoate. Poly-beta-hydroxybutyrate + H2O <=> Poly[(R)-3-hydroxybutanoate]x + (R)-3-((R)-3-Hydroxybutanoyloxy)butanoate (R05118, EC 3.1.1.75). Catalysed by poly(3-hydroxybutyrate) depolymerase: PN836_015750.
